Organism: Rattus norvegicus (translated from human by orthology)
Evidence: text mining, prediction, high-throughput screens or automatic expansion of pathway diagrams; not curated as such by hand

Text-mined or predicted regulation:
Transcription factors without a cited paper, each regulates transcription of [this gene product]: Atf4 [ReMap, DoRothEA confidence D]; Cebpb [ENCODE-proximal]; Egr1, Ets1, Fos, Hnf4a, Tfap2c [PAZAR, DoRothEA confidence D]

Target: Sesn2
Identifier: A0A8I5Y865